Organism: Mus musculus (translated from human by orthology)
Evidence: text mining, prediction, high-throughput screens or automatic expansion of pathway diagrams; not curated as such by hand

Text-mined or predicted regulation:
Maf (Transcription factor Maf) induces transcription of [this gene product] [ExTRI; PMID 22001828]
Runx1 induces transcription of [this gene product] [ExTRI; PMID 24145030]
Transcription factors without a cited paper, each regulates transcription of [this gene product]: Ctcf, E2f4, Fos, Foxa1, Gata2, Gata3 [PAZAR, DoRothEA confidence D]; Prdm1 [ReMap, DoRothEA confidence D]

Target: Il22
Identifier: Q9JJY9
Protein name: Interleukin-22